Target: Nrg3
Organism: Mus musculus (translated from human by orthology)
Evidence: text mining, prediction, high-throughput screens or automatic expansion of pathway diagrams; not curated as such by hand
Identifier: O35181
Protein name: Pro-neuregulin-3, membrane-bound isoform

Text-mined or predicted regulation:
Transcription factors without a cited paper, each regulates transcription of Nrg3: Ahr, Arnt, Bmal1, Clock, Elf3, Eomes, Foxa2, Gtf2b, Hif1a, Hoxb13, Klf3, Mafk, Nanog, Nme2, Onecut1, Pax8, Pdx1, Pou4f2, Sox11, Sox2 [ReMap, DoRothEA confidence D]; Ctcf, Egr1, Esr1, Fos, Gata3, Hnf4a, Prdm14, Runx1, Stat1, Tfap2c, Tp53 [PAZAR, DoRothEA confidence D]; Foxa1, Gata2, Mitf [PAZAR, ReMap, DoRothEA confidence B]